L-histidine biosynthesis in Idiomarina seosinensis

Class: Amino-acid biosynthesis. Proteins placed by automatic annotation (unreviewed entries).

Sub-pathway: L-histidine from 5-phospho-alpha-D-ribose 1-diphosphate
Step 1 of 9: ATP phosphoribosyltransferase (EC 2.4.2.17). Genes: hisG (CWI81_06105, A0A432ZJA2)
  1-(5-phospho-beta-D-ribosyl)-ATP + diphosphate = 5-phospho-alpha-D-ribose 1-diphosphate + ATP [RHEA:18473]
Step 3 of 9: phosphoribosyl-AMP cyclohydrolase (EC 3.5.4.19); phosphoribosyl-ATP diphosphatase (EC 3.6.1.31). Genes: hisI (CWI81_06140, A0A432ZJ32)
  1-(5-phospho-beta-D-ribosyl)-5'-AMP + H2O = 1-(5-phospho-beta-D-ribosyl)-5-[(5-phospho-beta-D-ribosylamino)methylideneamino]imidazole-4-carboxamide [RHEA:20049]
  1-(5-phospho-beta-D-ribosyl)-ATP + H2O = 1-(5-phospho-beta-D-ribosyl)-5'-AMP + diphosphate + H(+) [RHEA:22828]
Step 4 of 9: 1-(5-phosphoribosyl)-5-[(5-phosphoribosylamino)methylideneamino]imidazole-4-carboxamide isomerase (EC 5.3.1.16). Genes: hisA (CWI81_06130, A0A432ZJE8)
  1-(5-phospho-beta-D-ribosyl)-5-[(5-phospho-beta-D-ribosylamino)methylideneamino]imidazole-4-carboxamide = 5-[(5-phospho-1-deoxy-D-ribulos-1-ylimino)methylamino]-1-(5-phospho-beta-D-ribosyl)imidazole-4-carboxamide [RHEA:15469]
Step 5 of 9: imidazole glycerol-phosphate synthase (EC 4.3.2.10). Genes: hisF (CWI81_06135, A0A432ZJI0)
  5-[(5-phospho-1-deoxy-D-ribulos-1-ylimino)methylamino]-1-(5-phospho-beta-D-ribosyl)imidazole-4-carboxamide + L-glutamine = D-erythro-1-(imidazol-4-yl)glycerol 3-phosphate + 5-amino-1-(5-phospho-beta-D-ribosyl)imidazole-4-carboxamide + L-glutamate + H(+) [RHEA:24793]
Step 5 of 9: imidazole glycerol-phosphate synthase (EC 4.3.2.10); glutaminase (EC 3.5.1.2). Genes: hisH (CWI81_06125, A0A432ZLE2)
  5-[(5-phospho-1-deoxy-D-ribulos-1-ylimino)methylamino]-1-(5-phospho-beta-D-ribosyl)imidazole-4-carboxamide + L-glutamine = D-erythro-1-(imidazol-4-yl)glycerol 3-phosphate + 5-amino-1-(5-phospho-beta-D-ribosyl)imidazole-4-carboxamide + L-glutamate + H(+) [RHEA:24793]
  L-glutamine + H2O = L-glutamate + NH4(+) [RHEA:15889]
Step 6 of 9: imidazoleglycerol-phosphate dehydratase (EC 4.2.1.19); histidinol-phosphatase (EC 3.1.3.15). Genes: hisB (CWI81_06120, A0A432ZJ99)
  D-erythro-1-(imidazol-4-yl)glycerol 3-phosphate = 3-(imidazol-4-yl)-2-oxopropyl phosphate + H2O [RHEA:11040]
  L-histidinol phosphate + H2O = L-histidinol + phosphate [RHEA:14465]
Step 7 of 9: histidinol-phosphate transaminase (EC 2.6.1.9). Genes: hisC (CWI81_03925, A0A432ZI95), hisC (CWI81_06115, A0A432ZJP3)
  L-histidinol phosphate + 2-oxoglutarate = 3-(imidazol-4-yl)-2-oxopropyl phosphate + L-glutamate [RHEA:23744]
Step 9 of 9: histidinol dehydrogenase (EC 1.1.1.23). Genes: hisD (CWI81_06110, A0A432ZJD2)
  L-histidinol + 2 NAD(+) + H2O = L-histidine + 2 NADH + 3 H(+) [RHEA:20641]
